A KEGG organism pathway
Organism: Vibrio owensii (Prokaryotes > Bacteria > other Gammaproteobacteria > Vibrio)
Projected from a reference pathway through KEGG orthologs, so not all of it need apply to this organism.

## Reaction sequence 1
1. Acetyl-[acyl-carrier protein] + Malonyl-[acyl-carrier protein] => Acetoacetyl-[acp]. Acetyl-[acyl-carrier protein] + Malonyl-[acyl-carrier protein] <=> Acetoacetyl-[acp] + CO2 + Acyl-carrier protein (R04355, EC 2.3.1.179, 2.3.1.41). Catalysed by 3-oxoacyl-[acyl-carrier-protein] synthase I: A9237_13100; 3-oxoacyl-[acyl-carrier-protein] synthase II: A9237_13825.
2. Acetoacetyl-[acp] <=> (3R)-3-Hydroxybutanoyl-[acyl-carrier protein]. (3R)-3-Hydroxybutanoyl-[acyl-carrier protein] + NADP+ <=> Acetoacetyl-[acp] + NADPH + H+ (R04533, EC 1.1.1.100). Catalysed by 3-oxoacyl-[acyl-carrier protein] reductase: A9237_02600, fabG (A9237_13815), fabG (A9237_19690), A9237_23795.
3. (3R)-3-Hydroxybutanoyl-[acyl-carrier protein] <=> But-2-enoyl-[acyl-carrier protein]. (3R)-3-Hydroxybutanoyl-[acyl-carrier protein] <=> But-2-enoyl-[acyl-carrier protein] + H2O (R04428, EC 4.2.1.59). Catalysed by 3-hydroxyacyl-[acyl-carrier protein] dehydratase / trans-2-decenoyl-[acyl-carrier protein] isomerase: A9237_00180; 3-hydroxyacyl-[acyl-carrier-protein] dehydratase: A9237_12505.
4. But-2-enoyl-[acyl-carrier protein] <=> Butyryl-[acp]. Butyryl-[acp] + NAD+ <=> But-2-enoyl-[acyl-carrier protein] + NADH + H+ (R04429, EC 1.3.1.9). Catalysed by enoyl-[acyl-carrier protein] reductase / trans-2-enoyl-CoA reductase (NAD+): A9237_01795, A9237_20930.
5. Butyryl-[acp] + Malonyl-[acyl-carrier protein] => 3-Oxohexanoyl-[acp]. Butyryl-[acp] + Malonyl-[acyl-carrier protein] <=> 3-Oxohexanoyl-[acp] + CO2 + Acyl-carrier protein (R04952, EC 2.3.1.179, 2.3.1.41). Catalysed by 3-oxoacyl-[acyl-carrier-protein] synthase I: A9237_13100; 3-oxoacyl-[acyl-carrier-protein] synthase II: A9237_13825.
6. 3-Oxohexanoyl-[acp] <=> (3R)-3-Hydroxyhexanoyl-[acyl-carrier protein]. (3R)-3-Hydroxyhexanoyl-[acyl-carrier protein] + NADP+ <=> 3-Oxohexanoyl-[acp] + NADPH + H+ (R04953, EC 1.1.1.100). Catalysed by 3-oxoacyl-[acyl-carrier protein] reductase: A9237_02600, fabG, A9237_23795.
7. (3R)-3-Hydroxyhexanoyl-[acyl-carrier protein] <=> trans-Hex-2-enoyl-[acp]. (3R)-3-Hydroxyhexanoyl-[acyl-carrier protein] <=> trans-Hex-2-enoyl-[acp] + H2O (R04954, EC 4.2.1.59). Catalysed by 3-hydroxyacyl-[acyl-carrier protein] dehydratase / trans-2-decenoyl-[acyl-carrier protein] isomerase: A9237_00180; 3-hydroxyacyl-[acyl-carrier-protein] dehydratase: A9237_12505.
8. trans-Hex-2-enoyl-[acp] <=> Hexanoyl-[acp]. Hexanoyl-[acp] + NAD+ <=> trans-Hex-2-enoyl-[acp] + NADH + H+ (R04955, EC 1.3.1.9). Catalysed by enoyl-[acyl-carrier protein] reductase / trans-2-enoyl-CoA reductase (NAD+): A9237_01795, A9237_20930.
9. Hexanoyl-[acp] + Malonyl-[acyl-carrier protein] => 3-Oxooctanoyl-[acp]. Hexanoyl-[acp] + Malonyl-[acyl-carrier protein] <=> 3-Oxooctanoyl-[acp] + CO2 + Acyl-carrier protein (R04957, EC 2.3.1.179, 2.3.1.41). Catalysed by 3-oxoacyl-[acyl-carrier-protein] synthase I: A9237_13100; 3-oxoacyl-[acyl-carrier-protein] synthase II: A9237_13825.
10. 3-Oxooctanoyl-[acp] <=> (3R)-3-Hydroxyoctanoyl-[acyl-carrier protein]. (3R)-3-Hydroxyoctanoyl-[acyl-carrier protein] + NADP+ <=> 3-Oxooctanoyl-[acp] + NADPH + H+ (R04536, EC 1.1.1.100). Catalysed by 3-oxoacyl-[acyl-carrier protein] reductase: A9237_02600, fabG, A9237_23795.
11. (3R)-3-Hydroxyoctanoyl-[acyl-carrier protein] <=> trans-Oct-2-enoyl-[acp]. (3R)-3-Hydroxyoctanoyl-[acyl-carrier protein] <=> trans-Oct-2-enoyl-[acp] + H2O (R04537, EC 4.2.1.59). Catalysed by 3-hydroxyacyl-[acyl-carrier protein] dehydratase / trans-2-decenoyl-[acyl-carrier protein] isomerase: A9237_00180; 3-hydroxyacyl-[acyl-carrier-protein] dehydratase: A9237_12505.
12. trans-Oct-2-enoyl-[acp] <=> Octanoyl-[acp]. Octanoyl-[acp] + NAD+ <=> trans-Oct-2-enoyl-[acp] + NADH + H+ (R04958, EC 1.3.1.9). Catalysed by enoyl-[acyl-carrier protein] reductase / trans-2-enoyl-CoA reductase (NAD+): A9237_01795, A9237_20930.
13. Octanoyl-[acp] + Malonyl-[acyl-carrier protein] => 3-Oxodecanoyl-[acp]. Octanoyl-[acp] + Malonyl-[acyl-carrier protein] <=> 3-Oxodecanoyl-[acp] + CO2 + Acyl-carrier protein (R04960, EC 2.3.1.179, 2.3.1.41). Catalysed by 3-oxoacyl-[acyl-carrier-protein] synthase I: A9237_13100; 3-oxoacyl-[acyl-carrier-protein] synthase II: A9237_13825.
14. 3-Oxodecanoyl-[acp] <=> (3R)-3-Hydroxydecanoyl-[acyl-carrier protein]. (3R)-3-Hydroxydecanoyl-[acyl-carrier protein] + NADP+ <=> 3-Oxodecanoyl-[acp] + NADPH (R04534, EC 1.1.1.100). Catalysed by 3-oxoacyl-[acyl-carrier protein] reductase: A9237_02600, fabG, A9237_23795.
15. (3R)-3-Hydroxydecanoyl-[acyl-carrier protein] <=> trans-Dec-2-enoyl-[acp]. (3R)-3-Hydroxydecanoyl-[acyl-carrier protein] <=> trans-Dec-2-enoyl-[acp] + H2O (R04535, EC 4.2.1.59). Catalysed by 3-hydroxyacyl-[acyl-carrier protein] dehydratase / trans-2-decenoyl-[acyl-carrier protein] isomerase: A9237_00180; 3-hydroxyacyl-[acyl-carrier-protein] dehydratase: A9237_12505.
16. trans-Dec-2-enoyl-[acp] <=> Decanoyl-[acp]. Decanoyl-[acp] + NAD+ <=> trans-Dec-2-enoyl-[acp] + NADH + H+ (R04961, EC 1.3.1.9). Catalysed by enoyl-[acyl-carrier protein] reductase / trans-2-enoyl-CoA reductase (NAD+): A9237_01795, A9237_20930.
17. Decanoyl-[acp] + Malonyl-[acyl-carrier protein] => 3-Oxododecanoyl-[acp]. Decanoyl-[acp] + Malonyl-[acyl-carrier protein] <=> 3-Oxododecanoyl-[acp] + CO2 + Acyl-carrier protein (R04963, EC 2.3.1.179, 2.3.1.41). Catalysed by 3-oxoacyl-[acyl-carrier-protein] synthase I: A9237_13100; 3-oxoacyl-[acyl-carrier-protein] synthase II: A9237_13825.
18. 3-Oxododecanoyl-[acp] <=> (3R)-3-Hydroxydodecanoyl-[acyl-carrier protein]. (3R)-3-Hydroxydodecanoyl-[acyl-carrier protein] + NADP+ <=> 3-Oxododecanoyl-[acp] + NADPH + H+ (R04964, EC 1.1.1.100). Catalysed by 3-oxoacyl-[acyl-carrier protein] reductase: A9237_02600, fabG, A9237_23795.
19. (3R)-3-Hydroxydodecanoyl-[acyl-carrier protein] <=> trans-Dodec-2-enoyl-[acp]. (3R)-3-Hydroxydodecanoyl-[acyl-carrier protein] <=> trans-Dodec-2-enoyl-[acp] + H2O (R04965, EC 4.2.1.59). Catalysed by 3-hydroxyacyl-[acyl-carrier protein] dehydratase / trans-2-decenoyl-[acyl-carrier protein] isomerase: A9237_00180; 3-hydroxyacyl-[acyl-carrier-protein] dehydratase: A9237_12505.
20. trans-Dodec-2-enoyl-[acp] <=> Dodecanoyl-[acyl-carrier protein]. Dodecanoyl-[acyl-carrier protein] + NAD+ <=> trans-Dodec-2-enoyl-[acp] + NADH + H+ (R04724, EC 1.3.1.9). Catalysed by enoyl-[acyl-carrier protein] reductase / trans-2-enoyl-CoA reductase (NAD+): A9237_01795, A9237_20930.
21. Dodecanoyl-[acyl-carrier protein] + Malonyl-[acyl-carrier protein] => 3-Oxotetradecanoyl-[acp]. Dodecanoyl-[acyl-carrier protein] + Malonyl-[acyl-carrier protein] <=> 3-Oxotetradecanoyl-[acp] + CO2 + Acyl-carrier protein (R04726, EC 2.3.1.179, 2.3.1.41). Catalysed by 3-oxoacyl-[acyl-carrier-protein] synthase I: A9237_13100; 3-oxoacyl-[acyl-carrier-protein] synthase II: A9237_13825.
22. 3-Oxotetradecanoyl-[acp] <=> (3R)-3-Hydroxytetradecanoyl-[acyl-carrier protein]. (3R)-3-Hydroxytetradecanoyl-[acyl-carrier protein] + NADP+ <=> 3-Oxotetradecanoyl-[acp] + NADPH + H+ (R04566, EC 1.1.1.100). Catalysed by 3-oxoacyl-[acyl-carrier protein] reductase: A9237_02600, fabG, A9237_23795.
23. (3R)-3-Hydroxytetradecanoyl-[acyl-carrier protein] <=> trans-Tetradec-2-enoyl-[acp]. (3R)-3-Hydroxytetradecanoyl-[acyl-carrier protein] <=> trans-Tetradec-2-enoyl-[acp] + H2O (R04568, EC 4.2.1.59). Catalysed by 3-hydroxyacyl-[acyl-carrier protein] dehydratase / trans-2-decenoyl-[acyl-carrier protein] isomerase: A9237_00180; 3-hydroxyacyl-[acyl-carrier-protein] dehydratase: A9237_12505.
24. trans-Tetradec-2-enoyl-[acp] <=> Tetradecanoyl-[acp]. Tetradecanoyl-[acp] + NAD+ <=> trans-Tetradec-2-enoyl-[acp] + NADH + H+ (R04966, EC 1.3.1.9). Catalysed by enoyl-[acyl-carrier protein] reductase / trans-2-enoyl-CoA reductase (NAD+): A9237_01795, A9237_20930.
25. Tetradecanoyl-[acp] + Malonyl-[acyl-carrier protein] => 3-Oxohexadecanoyl-[acp]. Tetradecanoyl-[acp] + Malonyl-[acyl-carrier protein] <=> 3-Oxohexadecanoyl-[acp] + CO2 + Acyl-carrier protein (R04968, EC 2.3.1.179, 2.3.1.41). Catalysed by 3-oxoacyl-[acyl-carrier-protein] synthase I: A9237_13100; 3-oxoacyl-[acyl-carrier-protein] synthase II: A9237_13825.
26. 3-Oxohexadecanoyl-[acp] <=> (3R)-3-Hydroxypalmitoyl-[acyl-carrier protein]. (3R)-3-Hydroxypalmitoyl-[acyl-carrier protein] + NADP+ <=> 3-Oxohexadecanoyl-[acp] + NADPH + H+ (R04543, EC 1.1.1.100). Catalysed by 3-oxoacyl-[acyl-carrier protein] reductase: A9237_02600, fabG, A9237_23795.
27. (3R)-3-Hydroxypalmitoyl-[acyl-carrier protein] <=> trans-Hexadec-2-enoyl-[acp]. (3R)-3-Hydroxypalmitoyl-[acyl-carrier protein] <=> trans-Hexadec-2-enoyl-[acp] + H2O (R04544, EC 4.2.1.59). Catalysed by 3-hydroxyacyl-[acyl-carrier protein] dehydratase / trans-2-decenoyl-[acyl-carrier protein] isomerase: A9237_00180; 3-hydroxyacyl-[acyl-carrier-protein] dehydratase: A9237_12505.
28. trans-Hexadec-2-enoyl-[acp] <=> Hexadecanoyl-[acp]. Hexadecanoyl-[acp] + NAD+ <=> trans-Hexadec-2-enoyl-[acp] + NADH + H+ (R04969, EC 1.3.1.9). Catalysed by enoyl-[acyl-carrier protein] reductase / trans-2-enoyl-CoA reductase (NAD+): A9237_01795, A9237_20930.

## Reaction sequence 2 (genes listed for only part of it)
1. Acetyl-CoA <=> Malonyl-CoA. ATP + Acetyl-CoA + HCO3- <=> ADP + Orthophosphate + Malonyl-CoA (R00742, EC 6.4.1.2). Catalysed by acetyl-CoA carboxylase, biotin carboxylase subunit: A9237_09280; acetyl-CoA carboxylase carboxyl transferase subunit alpha: A9237_12530; acetyl-CoA carboxylase carboxyl transferase subunit beta: A9237_13135, A9237_20530; acetyl-CoA carboxylase biotin carboxyl carrier protein: A9237_09285.
2. Malonyl-CoA => Malonyl-[acyl-carrier protein]. Malonyl-CoA + Acyl-carrier protein <=> CoA + Malonyl-[acyl-carrier protein] (R01626, EC 2.3.1.39). Catalysed by [acyl-carrier-protein] S-malonyltransferase: A9237_13810.
3. From the substrate of step 1: Acetyl-CoA => Acetyl-[acyl-carrier protein]. Reaction R01624. No gene is listed for this step.
4. Acetyl-[acyl-carrier protein] + Malonyl-[acyl-carrier protein] => Acetoacetyl-[acp]. Reaction R04355 (A9237_13100, A9237_13825), as in step 1 of reaction sequence 1.
  Alternative to steps 3-4: Acetyl-CoA + Malonyl-[acyl-carrier protein] => Acetoacetyl-[acp]. Acetyl-CoA + Malonyl-[acyl-carrier protein] <=> Acetoacetyl-[acp] + CoA + CO2 (R10707, EC 2.3.1.180). Catalysed by 3-oxoacyl-[acyl-carrier-protein] synthase III: A9237_13805, A9237_21400.

## Further reactions
  Hexadecanoic acid => Palmitoyl-CoA. ATP + Hexadecanoic acid + CoA <=> AMP + Palmitoyl-CoA + Diphosphate (R01280, EC 6.2.1.3). Catalysed by long-chain-fatty-acid---CoA ligase: A9237_03125, A9237_03955, A9237_06480, A9237_11820.
  Acyl-[acyl-carrier protein] + Malonyl-[acyl-carrier protein] => 3-Oxoacyl-[acyl-carrier protein]. Acyl-[acyl-carrier protein] + Malonyl-[acyl-carrier protein] <=> 3-Oxoacyl-[acyl-carrier protein] + CO2 + Acyl-carrier protein (R02768, EC 2.3.1.179, 2.3.1.41). Catalysed by 3-oxoacyl-[acyl-carrier-protein] synthase I: A9237_13100; 3-oxoacyl-[acyl-carrier-protein] synthase II: A9237_13825.
  3-Oxoacyl-[acyl-carrier protein] <=> (3R)-3-Hydroxyacyl-[acyl-carrier protein]. (3R)-3-Hydroxyacyl-[acyl-carrier protein] + NADP+ <=> 3-Oxoacyl-[acyl-carrier protein] + NADPH + H+ (R02767, EC 1.1.1.100). Catalysed by 3-oxoacyl-[acyl-carrier protein] reductase: A9237_02600, fabG, A9237_23795.
  (3R)-3-Hydroxyacyl-[acyl-carrier protein] <=> trans-2,3-Dehydroacyl-[acyl-carrier protein]. (3R)-3-Hydroxyacyl-[acyl-carrier protein] <=> trans-2,3-Dehydroacyl-[acyl-carrier protein] + H2O (R10208, EC 4.2.1.59). Catalysed by 3-hydroxyacyl-[acyl-carrier protein] dehydratase / trans-2-decenoyl-[acyl-carrier protein] isomerase: A9237_00180; 3-hydroxyacyl-[acyl-carrier-protein] dehydratase: A9237_12505.
  trans-2,3-Dehydroacyl-[acyl-carrier protein] <=> Acyl-[acyl-carrier protein]. Acyl-[acyl-carrier protein] + NAD+ <=> trans-2,3-Dehydroacyl-[acyl-carrier protein] + NADH + H+ (R01403, EC 1.3.1.9). Catalysed by enoyl-[acyl-carrier protein] reductase / trans-2-enoyl-CoA reductase (NAD+): A9237_01795, A9237_20930.
  Hexadecanoyl-[acp] + Malonyl-[acyl-carrier protein] => 3-Oxostearoyl-[acp]. Hexadecanoyl-[acp] + Malonyl-[acyl-carrier protein] <=> 3-Oxostearoyl-[acp] + Acyl-carrier protein + CO2 (R07762, EC 2.3.1.179, 2.3.1.41). Catalysed by 3-oxoacyl-[acyl-carrier-protein] synthase I: A9237_13100; 3-oxoacyl-[acyl-carrier-protein] synthase II: A9237_13825.
  3-Oxostearoyl-[acp] <=> (3R)-3-Hydroxyoctadecanoyl-[acyl-carrier protein]. 3-Oxostearoyl-[acp] + NADPH + H+ <=> (3R)-3-Hydroxyoctadecanoyl-[acyl-carrier protein] + NADP+ (R07763, EC 1.1.1.100). Catalysed by 3-oxoacyl-[acyl-carrier protein] reductase: A9237_02600, fabG, A9237_23795.
  (3R)-3-Hydroxyoctadecanoyl-[acyl-carrier protein] <=> (2E)-Octadecenoyl-[acp]. (3R)-3-Hydroxyoctadecanoyl-[acyl-carrier protein] <=> (2E)-Octadecenoyl-[acp] + H2O (R07764, EC 2.3.1.-, 4.2.1.-). Catalysed by 3-hydroxyacyl-[acyl-carrier-protein] dehydratase: A9237_12505.
  trans-Dec-2-enoyl-[acp] <=> cis-Dec-3-enoyl-[acp] (R07639, EC 5.3.3.14). Catalysed by 3-hydroxyacyl-[acyl-carrier protein] dehydratase / trans-2-decenoyl-[acyl-carrier protein] isomerase: A9237_00180.
  Long-chain fatty acid => Long-chain acyl-CoA. ATP + Long-chain fatty acid + CoA <=> AMP + Diphosphate + Long-chain acyl-CoA (R00390, EC 6.2.1.3). Catalysed by long-chain-fatty-acid---CoA ligase: A9237_03125, A9237_03955, A9237_06480, A9237_11820.

## Other genes on the map
  A9237_13820: acyl carrier protein [K02078]

The pathway described above: Fatty acid biosynthesis - Vibrio owensii
KEGG pathway vow00061
Class: Metabolism > Lipid metabolism

## Modules complete in this genome
  beta-Oxidation, acyl-CoA synthesis (M00086)
  Fatty acid biosynthesis, initiation (M00082)
  Fatty acid biosynthesis, elongation (M00083)
